L-phenylalanine degradation in Caballeronia cordobensis

Class: Amino-acid degradation. Proteins placed by automatic annotation (unreviewed entries).

Sub-pathway: acetoacetate and fumarate from L-phenylalanine
Step 4 of 6: homogentisate 1,2-dioxygenase (EC 1.13.11.5). Genes: hmgA (AWB70_06861, A0A158JKW9)
  homogentisate + O2 = 4-maleylacetoacetate + H(+) [RHEA:15449]

Not placed at a step:
Other members. Genes: AWB70_02311 (A0A158GPL9), AWB70_04374 (A0A158I954), AWB70_06862 (A0A158JJQ4)
